MapMan bin: Photosynthesis > photophosphorylation > chlororespiration > NADH dehydrogenase-like (NDH) complex > assembly and maintenance > ndhA-specific mRNA splicing factor
Species: Digitaria exilis
Database: MapMan bin assignment (PLAZA 5.0)
Identifier: 1.1.8.1.6.1
Parent bin: Photosynthesis > photophosphorylation > chlororespiration > NADH dehydrogenase-like (NDH) complex > assembly and maintenance

Genes assigned to this bin (1):
- Dexi1B01G0005210
